UMP biosynthesis via de novo pathway in Candidatus Hamiltonella defensa 5AT (Acyrthosiphon pisum)

Class: Pyrimidine metabolism. Proteins placed by automatic annotation (unreviewed entries).

Sub-pathway: (S)-dihydroorotate from bicarbonate
Step 1 of 3: carbamoyl-phosphate synthase (glutamine-hydrolyzing) (EC 6.3.5.5); glutaminase (EC 3.5.1.2). Genes: carA (HDEF_0107, C4K8P4)
  hydrogencarbonate + L-glutamine + 2 ATP + H2O = carbamoyl phosphate + L-glutamate + 2 ADP + phosphate + 2 H(+) [RHEA:18633]
  L-glutamine + H2O = L-glutamate + NH4(+) [RHEA:15889]
Step 1 of 3: carbamoyl-phosphate synthase (glutamine-hydrolyzing) (EC 6.3.5.5); carbamoyl-phosphate synthase (ammonia) (EC 6.3.4.16). Genes: carB (HDEF_0108, C4K8P5)
  hydrogencarbonate + L-glutamine + 2 ATP + H2O = carbamoyl phosphate + L-glutamate + 2 ADP + phosphate + 2 H(+) [RHEA:18633]
  hydrogencarbonate + NH4(+) + 2 ATP = carbamoyl phosphate + 2 ADP + phosphate + 2 H(+) [RHEA:18029]
Step 3 of 3: dihydroorotase (EC 3.5.2.3). Genes: pyrC (HDEF_0353, C4K3G9)
  (S)-dihydroorotate + H2O = N-carbamoyl-L-aspartate + H(+) [RHEA:24296]

Sub-pathway: UMP from orotate
Step 2 of 2: orotidine-5'-phosphate decarboxylase (EC 4.1.1.23). Genes: pyrF (HDEF_0114, C4K8Q0)
  orotidine 5'-phosphate + H(+) = UMP + CO2 [RHEA:11596]
